Organism: Sulfurihydrogenibium azorense Az-Fu1. Proteins placed by automatic annotation (unreviewed entries).

Sub-pathway: malonyl-CoA from acetyl-CoA
Step 1 of 1: acetyl-CoA carboxytransferase (EC 2.1.3.15). Genes: accA (SULAZ_0300, C1DT58), accD (SULAZ_1074, C1DVB0)
  N(6)-carboxybiotinyl-L-lysyl-[protein] + acetyl-CoA = N(6)-biotinyl-L-lysyl-[protein] + malonyl-CoA [RHEA:54728]

Pathway: malonyl-CoA biosynthesis (lipid metabolism) in Sulfurihydrogenibium azorense Az-Fu1.
